One subsystem of ecYeastGEM_batch (ecModels, model), a genome-scale metabolic model of Saccharomyces cerevisiae S288C: 36 reactions and 13 genes.

1. alcohol dehydrogenase (glycerol, NADP) (arm)
   D-glyceraldehyde + H+ + NADPH → pmet_r_0164  (cytoplasm)
   Genes: YPR1 [YDR368W] or GRE3 [YHR104W]

2. alcohol dehydrogenase (glycerol, NADP) (No1)
   pmet_r_0164 + 2.3641e-06 prot_Q12458 → glycerol + NADP(+)  (cytoplasm)
   Genes: YPR1 [YDR368W]

3. alcohol dehydrogenase (glycerol, NADP) (No2)
   pmet_r_0164 + 0.00050505 prot_P38715 → glycerol + NADP(+)  (cytoplasm)
   Genes: GRE3 [YHR104W]

4. aldehyde dehydrogenase (2-methylbutanol, NADP) (arm)
   2-methylbutanal + H+ + NADPH → pmet_r_0168  (cytoplasm)
   Genes: ADH7 [YCR105W] or YPR1 [YDR368W] or ADH6 [YMR318C]

5. aldehyde dehydrogenase (2-methylbutanol, NADP) (No1)
   pmet_r_0168 + 4.2735e-05 prot_P25377 → 2-methylbutanol + NADP(+)  (cytoplasm)
   Genes: ADH7 [YCR105W]

6. aldehyde dehydrogenase (2-methylbutanol, NADP) (No2)
   2.3641e-06 prot_Q12458 + pmet_r_0168 → 2-methylbutanol + NADP(+)  (cytoplasm)
   Genes: YPR1 [YDR368W]

7. aldehyde dehydrogenase (2-methylbutanol, NADP) (No3)
   pmet_r_0168 + 3.0864e-07 prot_Q04894 → 2-methylbutanol + NADP(+)  (cytoplasm)
   Genes: ADH6 [YMR318C]

8. aldehyde dehydrogenase (2-phenylethanol, NADP) (arm)
   H+ + NADPH + phenylacetaldehyde → pmet_r_0171  (cytoplasm)
   Genes: ADH7 [YCR105W] or ADH6 [YMR318C]

9. aldehyde dehydrogenase (2-phenylethanol, NADP) (No1)
   4.2735e-05 prot_P25377 + pmet_r_0171 → 2-phenylethanol + NADP(+)  (cytoplasm)
   Genes: ADH7 [YCR105W]

10. aldehyde dehydrogenase (2-phenylethanol, NADP) (No2)
   3.0864e-07 prot_Q04894 + pmet_r_0171 → 2-phenylethanol + NADP(+)  (cytoplasm)
   Genes: ADH6 [YMR318C]

11. aldehyde dehydrogenase (isoamyl alcohol, NADP) (arm)
   3-methylbutanal + H+ + NADPH → pmet_r_0181  (cytoplasm)
   Genes: ADH7 [YCR105W] or ADH6 [YMR318C]

12. aldehyde dehydrogenase (isoamyl alcohol, NADP) (No1)
   2.8993e-08 prot_P25377 + pmet_r_0181 → isoamylol + NADP(+)  (cytoplasm)
   Genes: ADH7 [YCR105W]

13. aldehyde dehydrogenase (isoamyl alcohol, NADP) (No2)
   3.0864e-07 prot_Q04894 + pmet_r_0181 → isoamylol + NADP(+)  (cytoplasm)
   Genes: ADH6 [YMR318C]

14. aldehyde dehydrogenase (isobutyl alcohol, NADP) (arm)
   H+ + isobutyraldehyde + NADPH → pmet_r_0184  (cytoplasm)
   Genes: ADH7 [YCR105W] or ADH6 [YMR318C]

15. aldehyde dehydrogenase (isobutyl alcohol, NADP) (No1)
   4.2735e-05 prot_P25377 + pmet_r_0184 → isobutanol + NADP(+)  (cytoplasm)
   Genes: ADH7 [YCR105W]

16. aldehyde dehydrogenase (isobutyl alcohol, NADP) (No2)
   3.0864e-07 prot_Q04894 + pmet_r_0184 → isobutanol + NADP(+)  (cytoplasm)
   Genes: ADH6 [YMR318C]

17. arabinose reductase (No1)
   H+ + L-arabinose + NADPH + 1.0443e-06 prot_P38715 → L-arabinitol + NADP(+)  (cytoplasm)
   Genes: GRE3 [YHR104W]

18. D-sorbitol dehydrogenase (D-fructose producing) (arm)
   D-glucitol + NAD → pmet_r_0323  (cytoplasm)
   Genes: SOR2 [YDL246C] or SOR1 [YJR159W]

19. D-sorbitol dehydrogenase (D-fructose producing) (No1)
   pmet_r_0323 + 1.7253e-06 prot_Q07786 → D-fructose + H+ + NADH  (cytoplasm)
   Genes: SOR2 [YDL246C]

20. D-sorbitol dehydrogenase (D-fructose producing) (No2)
   pmet_r_0323 + 1.7253e-06 prot_P35497 → D-fructose + H+ + NADH  (cytoplasm)
   Genes: SOR1 [YJR159W]

21. endopolygalacturonase (No1)
   H2O [extracellular] + pectin [extracellular] + 4.5687e-05 prot_P47180 [cytoplasm] → D-galacturonate [extracellular]
   Genes: PGU1 [YJR153W]

22. L-lactaldehyde:NADP+ 1-oxidoreductase (arm)
   H+ + methylglyoxal + NADPH → pmet_r_0688  (cytoplasm)
   Genes: GRE3 [YHR104W] or GRE2 [YOL151W]

23. L-lactaldehyde:NADP+ 1-oxidoreductase (No1)
   1.0443e-06 prot_P38715 + pmet_r_0688 → (S)-lactaldehyde + NADP(+)  (cytoplasm)
   Genes: GRE3 [YHR104W]

24. L-lactaldehyde:NADP+ 1-oxidoreductase (No2)
   pmet_r_0688 + 7.5689e-05 prot_Q12068 → (S)-lactaldehyde + NADP(+)  (cytoplasm)
   Genes: GRE2 [YOL151W]

25. L-sorbitol dehydrogenase (L-sorbose-producing) (No1)
   L-glucitol + NAD + 1.7253e-06 prot_P35497 → H+ + L-sorbose + NADH  (cytoplasm)
   Genes: SOR1 [YJR159W]

26. xylose reductase (No1)
   D-xylose + H+ + NADPH + 0.00098155 prot_P38715 → NADP(+) + xylitol  (cytoplasm)
   Genes: GRE3 [YHR104W]

27. xylitol dehydrogenase (D-xyulose-forming) (No1)
   NAD + xylitol + 1.634e-06 prot_Q07993 → D-xylulose + H+ + NADH  (cytoplasm)
   Genes: XYL2 [YLR070C]

28. xylulokinase (No1)
   ATP + D-xylulose + 0.00043403 prot_P42826 → ADP + D-xylulose 5-phosphate + H+  (cytoplasm)
   Genes: XKS1 [YGR194C]

29. ribulose 5-phosphate 3-epimerase (reversible) (No1)
   D-xylulose 5-phosphate + 2.4474e-06 prot_P46969 → D-ribulose 5-phosphate  (cytoplasm)
   Genes: RPE1 [YJL121C]

30. ribulose 5-phosphate 3-epimerase (No1)
   D-ribulose 5-phosphate + 2.4474e-06 prot_P46969 → D-xylulose 5-phosphate  (cytoplasm)
   Genes: RPE1 [YJL121C]

31. UTP-glucose-1-phosphate uridylyltransferase (arm)
   D-glucose 1-phosphate + H+ + UTP → pmet_r_1084  (cytoplasm)
   Genes: YHL012W or UGP1 [YKL035W]

32. UTP-glucose-1-phosphate uridylyltransferase (No1)
   pmet_r_1084 + 2.9728e-06 prot_P38709 → diphosphate + UDP-D-glucose  (cytoplasm)
   Genes: YHL012W

33. UTP-glucose-1-phosphate uridylyltransferase (reversible) (arm)
   diphosphate + UDP-D-glucose → pmet_r_1084_REV  (cytoplasm)
   Genes: YHL012W or UGP1 [YKL035W]

34. UTP-glucose-1-phosphate uridylyltransferase (reversible) (No1)
   4.3745e-05 prot_P38709 + pmet_r_1084_REV → D-glucose 1-phosphate + H+ + UTP  (cytoplasm)
   Genes: YHL012W

35. UTP-glucose-1-phosphate uridylyltransferase (reversible) (No2)
   1.0288e-05 prot_P32861 + pmet_r_1084_REV → D-glucose 1-phosphate + H+ + UTP  (cytoplasm)
   Genes: UGP1 [YKL035W]

36. UTP-glucose-1-phosphate uridylyltransferase (No2)
   pmet_r_1084 + 1.0288e-05 prot_P32861 → diphosphate + UDP-D-glucose  (cytoplasm)
   Genes: UGP1 [YKL035W]

Genes: YPR1, GRE3, ADH7, ADH6, SOR2, SOR1, PGU1, GRE2, RPE1, YHL012W, UGP1, XYL2, XKS1

Subsystem: Pentose and glucuronate interconversions